Threonine biosynthesis in Sorangium cellulosum So ce56

Genome GCF_000067165.1 (Myxococcota); 2 of 3 orthologous groups present.

- SrkA, Homoserine kinase (COG2334; EC 2.7.1.39): SCE_RS02030 (WP_044963734.1, 345 aa), SCE_RS14175 (WP_012235398.1, 347 aa), SCE_RS24905 (WP_231864237.1, 341 aa), SCE_RS35850 (WP_012239595.1, 327 aa), SCE_RS35930 (WP_012239610.1, 295 aa)
- ThrC, Threonine synthase (COG0498; EC 4.2.3.1): SCE_RS47090 (WP_012241814.1, 446 aa)
Not found in this genome: ThrB (COG0083)
